phaeogem Chordaria linearis, a genome-scale metabolic model of Chordaria linearis: subsystems with one or two reactions (part 2 of 10)

- H2O + Glc3Man9(GlcNAc)2-[protein] → Glc2Man9(GlcNAc)2-[protein] + β-D-glucopyranose in the cytosol. Glc3Man9NAc2 oligosaccharide glucosidase, encoded by (C_linearis_contig14_2779_1) or (C_linearis_contig143_3006_1) or (C_linearis_contig25_6483_1) or (C_linearis_contig61_13452_1).
Subsystem: protein N-glycosylation processing phase (yeast)

- chitin + H2O → 2 a chitodextrin in the cytosol. (1->4)-2-acetamido-2-deoxy-beta-D-glucan glycanohydrolase, encoded by (C_linearis_contig58_12744_1) or (C_linearis_contig1_259_1) or (C_linearis_contig86_16213_1) or (C_linearis_contig8_15570_1 and C_linearis_contig12_2000_1).
- N,N'-diacetylchitobiose + H2O → 2 N-Acetyl-D-glucosamine in the cytosol. N,N'-diacetylchitobiose β-N-acetylglucosaminidase, encoded by C_linearis_contig24_6154_1.
Subsystem: chitin degradation III (Serratia)

- a (1→4)-β-D-xylan + H2O → a (1->4)-β-D-xylan oligosaccharide in the cytosol. 1,4-beta-xylan xylanohydrolase, encoded by (predicted_P_fluviatile_contig6_12546_1_vs_C-linearis_contig1) or (predicted_D_herbacea_M_contig1_222_1_vs_C-linearis_contig1) or (predicted_Ecto_sp3_F_contig4988_12467_1_vs_C-linearis_contig1) or (predicted_F_serratus_M_contig42_12949_1_vs_C-linearis_contig1) or (predicted_L_elsbetiae_contig578_14196_1_vs_C-linearis_contig1) or (predicted_S_firma_M_contig521_14642_1_vs_C-linearis_contig1) or (predicted_Ec_07_005310_2_vs_C-linearis_contig1) or (predicted_S_dermatodea_contig37512_10022_1_vs_C-linearis_contig1) or (predicted_E_crouaniorum_2c_M_contig16_3547_1_vs_C-linearis_contig1) or (predicted_S_promiscuus_M_contig26_7752_1_vs_C-linearis_contig1) or (predicted_D_dichotoma_M_contig437_14026_1_vs_C-linearis_contig1) or (predicted_Ecto_sp5_F_contig3964_9794_1_vs_C-linearis_contig1) or (predicted_Ecto_sp6_S_contig51_13612_1_vs_C-linearis_contig1) or (predicted_E_siliculosus_1a_M_contig149_3557_1_vs_C-linearis_contig1) or (predicted_Ec_07_005310_1_vs_C-linearis_contig1) or (predicted_E_fasciculatus_M_contig29_9603_1_vs_C-linearis_contig1).
- a (1->4)-β-D-xylan oligosaccharide + H2O → β-D-xylopyranose in the cytosol. 1,4-beta-D-xylan xylohydrolase, encoded by (C_linearis_contig17_4022_1 and C_linearis_contig32_8456_1 and C_linearis_contig32_8454_1) or (C_linearis_contig2_4899_1) or (C_linearis_contig56_12602_1) or (C_linearis_contig51_11907_1 and C_linearis_contig56_12642_1) or (C_linearis_contig35_8929_1) or (C_linearis_contig17_4022_1) or (C_linearis_contig58_12768_1 and C_linearis_contig58_12767_1 and C_linearis_contig1_367_1 and C_linearis_contig58_12779_1 and C_linearis_contig58_12765_1) or (C_linearis_contig11_1174_1) or (C_linearis_contig13_2428_1) or (C_linearis_contig19_4554_1) or (C_linearis_contig9_16716_1) or (C_linearis_contig61_13432_1) or (C_linearis_contig58_12753_1) or (C_linearis_contig86_16263_1) or (C_linearis_contig74_15033_1) or (C_linearis_contig11_1408_1 and C_linearis_contig11_1409_1) or (C_linearis_contig4_9910_1 and C_linearis_contig4_9911_1) or (C_linearis_contig20_5066_1) or (C_linearis_contig19_4552_1) or (C_linearis_contig137_2681_1) or (C_linearis_contig32_8456_1 and C_linearis_contig32_8454_1) or (C_linearis_contig32_8454_1) or (C_linearis_contig18_4202_1) or (C_linearis_contig18_4222_1) or (C_linearis_contig15_3345_1) or (C_linearis_contig18_4223_1) or (C_linearis_contig49_11379_1) or (C_linearis_contig7_14390_1 and C_linearis_contig44_10770_1) or (C_linearis_contig32_8457_1) or (C_linearis_contig2_4900_1) or (C_linearis_contig32_8455_1) or (C_linearis_contig4_9909_1).
Subsystem: (1,4)-beta-D-xylan degradation

- cellulose + H2O → 2 a cellodextrin in the cytosol. 1,4-(1,3,1,4)-beta-D-glucan 4-glucanohydrolase, encoded by (C_linearis_contig71_14783_1) or (C_linearis_contig32_8575_1) or (C_linearis_contig8_15570_1 and C_linearis_contig12_2000_1) or (C_linearis_contig36_9138_1) or (C_linearis_contig7_14479_1) or (C_linearis_contig72_14898_1) or (C_linearis_contig1_217_1).
- a cellodextrin + H2O → β-D-cellobiose in the cytosol. 1,4-beta-D-glucan cellobiohydrolase, encoded by predicted_SJ06513_vs_C-linearis_contig1.
Subsystem: cellulose degradation II (fungi)

- (S)-5-hydroxyisourate + H2O → (S)-2-oxo-4-hydroxy-4-carboxy-5-ureidoimidazoline + H+ in the cytosol. 5-Hydroxyisourate amidohydrolase, encoded by (C_linearis_contig104_868_1) or (C_linearis_contig4_9754_1).
- H+ + (S)-2-oxo-4-hydroxy-4-carboxy-5-ureidoimidazoline → (S)-(+)-allantoin + CO2 in the cytosol. rxn04456, encoded by (C_linearis_contig104_868_1) or (C_linearis_contig4_9754_1).
Subsystem: urate conversion to allantoin III

- (S)-5-hydroxyisourate + H2O → (S)-2-oxo-4-hydroxy-4-carboxy-5-ureidoimidazoline + H+ in the cytosol. 5-Hydroxyisourate amidohydrolase, encoded by (C_linearis_contig104_868_1) or (C_linearis_contig4_9754_1).
- H+ + (S)-2-oxo-4-hydroxy-4-carboxy-5-ureidoimidazoline → (S)-(+)-allantoin + CO2 in the cytosol. rxn04456, encoded by (C_linearis_contig104_868_1) or (C_linearis_contig4_9754_1).
Subsystem: urate conversion to allantoin II

- H2O + (2Z,4E)-2-aminomuconate → (3E)-2-oxohex-3-enedioate + ammonium in the cytosol. 2-aminomuconate aminohydrolase, encoded by C_linearis_contig58_12795_1.
Subsystem: 2-aminophenol degradation

- H2O + (2Z,4E)-2-aminomuconate → (3E)-2-oxohex-3-enedioate + ammonium in the cytosol. 2-aminomuconate aminohydrolase, encoded by C_linearis_contig58_12795_1.
- 2-amino-3-carboxymuconate-6-semialdehyde + H+ → (2Z,4E)-2-amino-6-oxohexa-2,4-dienoate + CO2 in the cytosol. 2-Amino-3-carboxymuconate semialdehyde carboxy-lyase, encoded by C_linearis_contig68_14083_1.
Subsystem: 2-amino-3-carboxymuconate semialdehyde degradation to 2-hydroxypentadienoate

- H2O + (2Z,4E)-2-aminomuconate → (3E)-2-oxohex-3-enedioate + ammonium in the cytosol. 2-aminomuconate aminohydrolase, encoded by C_linearis_contig58_12795_1.
- 2-amino-3-carboxymuconate-6-semialdehyde + H+ → (2Z,4E)-2-amino-6-oxohexa-2,4-dienoate + CO2 in the cytosol. 2-Amino-3-carboxymuconate semialdehyde carboxy-lyase, encoded by C_linearis_contig68_14083_1.
Subsystem: 2-amino-3-carboxymuconate semialdehyde degradation to glutaryl-CoA

- ATP [cytosol] + arsenous acid [cytosol] + H2O [cytosol] → ADP [cytosol] + arsenous acid [extracellular] + phosphate [cytosol] + H+ [cytosol]. arsenite efflux via ATP hydrolysis, encoded by (C_linearis_contig32_8515_1) or (C_linearis_contig23_5822_1) or (C_linearis_contig8_15583_1).
Subsystem: arsenate detoxification II

- ATP [cytosol] + arsenous acid [cytosol] + H2O [cytosol] → ADP [cytosol] + arsenous acid [extracellular] + phosphate [cytosol] + H+ [cytosol]. arsenite efflux via ATP hydrolysis, encoded by (C_linearis_contig32_8515_1) or (C_linearis_contig23_5822_1) or (C_linearis_contig8_15583_1).
Subsystem: roxarsone degradation I

- ATP [cytosol] + arsenous acid [cytosol] + H2O [cytosol] → ADP [cytosol] + arsenous acid [extracellular] + phosphate [cytosol] + H+ [cytosol]. arsenite efflux via ATP hydrolysis, encoded by (C_linearis_contig32_8515_1) or (C_linearis_contig23_5822_1) or (C_linearis_contig8_15583_1).
Subsystem: arsenate detoxification III (mycothiol)

- 4-coumarate + coenzyme A + ATP → (E)-4-coumaroyl-CoA + AMP + diphosphate in the cytosol. 4-Coumarate:CoA ligase (AMP-forming), encoded by C_linearis_contig1_106_1.
- trans-caffeate + coenzyme A + ATP → (E)-caffeoyl-CoA + AMP + diphosphate in the cytosol. 3,4-Dihydroxy-trans-cinnamate:CoA ligase (AMP-forming), encoded by C_linearis_contig1_106_1.
Subsystem: coumarins biosynthesis (engineered)

- 4-coumarate + coenzyme A + ATP → (E)-4-coumaroyl-CoA + AMP + diphosphate in the cytosol. 4-Coumarate:CoA ligase (AMP-forming), encoded by C_linearis_contig1_106_1.
Subsystem: phenylpropanoid biosynthesis

- 4-coumarate + coenzyme A + ATP → (E)-4-coumaroyl-CoA + AMP + diphosphate in the cytosol. 4-Coumarate:CoA ligase (AMP-forming), encoded by C_linearis_contig1_106_1.
Subsystem: 6-gingerol analog biosynthesis (engineered)

- 4-coumarate + coenzyme A + ATP → (E)-4-coumaroyl-CoA + AMP + diphosphate in the cytosol. 4-Coumarate:CoA ligase (AMP-forming), encoded by C_linearis_contig1_106_1.
Subsystem: phaselate biosynthesis

- 4-coumarate + coenzyme A + ATP → (E)-4-coumaroyl-CoA + AMP + diphosphate in the cytosol. 4-Coumarate:CoA ligase (AMP-forming), encoded by C_linearis_contig1_106_1.
- 3 H+ + 3 malonyl-CoA + (E)-4-coumaroyl-CoA → naringenin chalcone + 3 CO2 + 4 coenzyme A in the cytosol. rxn01178, encoded by (C_linearis_contig7_14564_1) or (C_linearis_contig29_7309_1) or (C_linearis_contig7_14564_1 and C_linearis_contig29_7309_1).
Subsystem: xanthohumol biosynthesis

- 4-coumarate + coenzyme A + ATP → (E)-4-coumaroyl-CoA + AMP + diphosphate in the cytosol. 4-Coumarate:CoA ligase (AMP-forming), encoded by C_linearis_contig1_106_1.
Subsystem: umbelliferone biosynthesis

- 4-coumarate + coenzyme A + ATP → (E)-4-coumaroyl-CoA + AMP + diphosphate in the cytosol. 4-Coumarate:CoA ligase (AMP-forming), encoded by C_linearis_contig1_106_1.
- L-tyrosine + 2-oxoglutarate ⇌ 3-(4-hydroxyphenyl)pyruvate + L-glutamate in the cytosol. L-Tyrosine:2-oxoglutarate aminotransferase, encoded by (C_linearis_contig64_13732_1) or (C_linearis_contig60_13254_1) or (C_linearis_contig9_16485_1) or (C_linearis_contig116_1676_1) or (C_linearis_contig16_3775_1) or (C_linearis_contig15_3359_1).
Subsystem: rosmarinic acid biosynthesis I

- 4-coumarate + coenzyme A + ATP → (E)-4-coumaroyl-CoA + AMP + diphosphate in the cytosol. 4-Coumarate:CoA ligase (AMP-forming), encoded by C_linearis_contig1_106_1.
Subsystem: avenanthramide biosynthesis

- 4-coumarate + coenzyme A + ATP → (E)-4-coumaroyl-CoA + AMP + diphosphate in the cytosol. 4-Coumarate:CoA ligase (AMP-forming), encoded by C_linearis_contig1_106_1.
Subsystem: 4-coumarate degradation (anaerobic)

- 4-coumarate + coenzyme A + ATP → (E)-4-coumaroyl-CoA + AMP + diphosphate in the cytosol. 4-Coumarate:CoA ligase (AMP-forming), encoded by C_linearis_contig1_106_1.
Subsystem: curcuminoid biosynthesis

- 4-coumarate + coenzyme A + ATP → (E)-4-coumaroyl-CoA + AMP + diphosphate in the cytosol. 4-Coumarate:CoA ligase (AMP-forming), encoded by C_linearis_contig1_106_1.
Subsystem: 4-coumarate degradation (aerobic)

- 4-coumarate + coenzyme A + ATP → (E)-4-coumaroyl-CoA + AMP + diphosphate in the cytosol. 4-Coumarate:CoA ligase (AMP-forming), encoded by C_linearis_contig1_106_1.
Subsystem: 4-hydroxybenzoate biosynthesis III (plants)

- L-tyrosine + 2-oxoglutarate ⇌ 3-(4-hydroxyphenyl)pyruvate + L-glutamate in the cytosol. L-Tyrosine:2-oxoglutarate aminotransferase, encoded by (C_linearis_contig64_13732_1) or (C_linearis_contig60_13254_1) or (C_linearis_contig9_16485_1) or (C_linearis_contig116_1676_1) or (C_linearis_contig16_3775_1) or (C_linearis_contig15_3359_1).
- 3-(4-hydroxyphenyl)pyruvate + dioxygen → CO2 + homogentisate in the cytosol. 4-Hydroxyphenylpyruvate:oxygen oxidoreductase, encoded by (C_linearis_contig35_8999_1) or (C_linearis_contig60_13232_1) or (C_linearis_contig96_17041_1) or (C_linearis_contig79_15380_1) or (C_linearis_contig22_5669_1 and C_linearis_contig96_17041_1) or (C_linearis_contig35_8999_1 and C_linearis_contig22_5669_1 and C_linearis_contig96_17041_1).
Subsystem: L-tyrosine degradation I

- 4-hydroxy-4-methyl-2-oxoglutarate ⇌ 2 pyruvate in the cytosol. 4-hydroxy-4-methyl-2-ketoglutarate aldolase, encoded by C_linearis_contig38_9452_1.
Subsystem: 4-hydroxy-4-methyl-L-glutamate biosynthesis

- alginate → 4-deoxy-α-L-erythro-hex-4-enopyranuronate-β-D-mannuronate in the cytosol. alginase, encoded by C_linearis_contig8_15570_1 and C_linearis_contig12_2000_1.
Subsystem: alginate degradation

- GTP + H2O → H+ + formate + 7,8-dihydroneopterin 3'-triphosphate in the cytosol. GTP 7,8-8,9-dihydrolase, encoded by C_linearis_contig3_7939_1.
- 7,8-dihydroneopterin 3'-triphosphate → (6R)-6-pyruvoyl-5,6,7,8-tetrahydropterin + triphosphate + H+ in the cytosol. 2-Amino-4-hydroxy-6-(erythro-1,2,3-trihydroxypropyl), encoded by C_linearis_contig25_6446_1.
Subsystem: erythro-tetrahydrobiopterin biosynthesis I

- GTP + H2O → H+ + formate + 7,8-dihydroneopterin 3'-triphosphate in the cytosol. GTP 7,8-8,9-dihydrolase, encoded by C_linearis_contig3_7939_1.
- 7,8-dihydroneopterin 3'-triphosphate → (6R)-6-pyruvoyl-5,6,7,8-tetrahydropterin + triphosphate + H+ in the cytosol. 2-Amino-4-hydroxy-6-(erythro-1,2,3-trihydroxypropyl), encoded by C_linearis_contig25_6446_1.
Subsystem: threo-tetrahydrobiopterin biosynthesis

- (-)-ent-copalyl diphosphate → diphosphate + ent-kaurene in the cytosol. ent-Copalyl-diphosphate diphosphate-lyase, encoded by C_linearis_contig31_8367_1.
Subsystem: ent-kaurene biosynthesis I

- S-adenosyl-L-methionine → S-methyl-5'-thioadenosine + 1-aminocyclopropane-1-carboxylate + H+ in the cytosol. S-Adenosyl-L-methionine methylthioadenosine-lyase, encoded by C_linearis_contig48_11220_1.
Subsystem: L-methionine salvage cycle II (plants)

- H2O + ATP + L-methionine → S-adenosyl-L-methionine + phosphate + diphosphate in the cytosol. ATP:L-methione S-adenosyltransferase, encoded by C_linearis_contig28_7242_1.
- S-adenosyl-L-methionine → S-methyl-5'-thioadenosine + 1-aminocyclopropane-1-carboxylate + H+ in the cytosol. S-Adenosyl-L-methionine methylthioadenosine-lyase, encoded by C_linearis_contig48_11220_1.
Subsystem: ethylene biosynthesis I (plants)

- sirohydrochlorin + Co2+ → cobalt-sirohydrochlorin + 2 H+ in the cytosol. sirohydrochlorin cobalt-lyase, encoded by C_linearis_contig45_10946_1.
Subsystem: cob(II)yrinate a,c-diamide biosynthesis I (early cobalt insertion)

- S-methyl-5'-thioadenosine + phosphate → adenine + S-methyl-5-thio-α-D-ribose 1-phosphate in the cytosol. 5'-Methylthioadenosine:orthophosphate, encoded by (C_linearis_contig71_14740_1) or (C_linearis_contig27_6897_1).
Subsystem: S-methyl-5'-thioadenosine degradation II

- S-methyl-5'-thioadenosine + H2O → 5-(methylsulfanyl)-D-ribose + adenine in the cytosol. Methylthioadenosine methylthioribohydrolase, encoded by (C_linearis_contig27_6888_1 and C_linearis_contig27_6889_1 and C_linearis_contig27_6892_1) or (C_linearis_contig1_252_1).
- ATP + 5-(methylsulfanyl)-D-ribose → H+ + ADP + S-methyl-5-thio-α-D-ribose 1-phosphate in the cytosol. ATP:S5-methyl-5-thio-D-ribose 1-phosphotransferase, encoded by C_linearis_contig22_5557_1.
Subsystem: S-methyl-5'-thioadenosine degradation I

- L-serine ⇌ D-serine in the cytosol. serine racemase, encoded by (C_linearis_contig16_3651_1) or (C_linearis_contig5_11680_1) or (C_linearis_contig20_5071_1) or (C_linearis_contig6_13061_1).
- D-alanine + D-serine + ATP → H+ + D-alanyl-D-serine + phosphate + ADP in the cytosol. D-alanine-D-serine ligase, encoded by C_linearis_contig37_9278_1.
Subsystem: vancomycin resistance II

- L-serine ⇌ D-serine in the cytosol. serine racemase, encoded by (C_linearis_contig16_3651_1) or (C_linearis_contig5_11680_1) or (C_linearis_contig20_5071_1) or (C_linearis_contig6_13061_1).
Subsystem: PWY-8140

- S-methyl-5-thio-α-D-ribose 1-phosphate ⇌ S-methyl-5-thio-D-ribulose 1-phosphate in the cytosol. 5-Methylthio-5-deoxy-D-ribose-1-phosphate ketol-isomerase, encoded by (C_linearis_contig22_5557_1) or (C_linearis_contig11_1327_1).
Subsystem: S-methyl-5-thio-alpha-D-ribose 1-phosphate degradation III

- S-methyl-5-thio-α-D-ribose 1-phosphate ⇌ S-methyl-5-thio-D-ribulose 1-phosphate in the cytosol. 5-Methylthio-5-deoxy-D-ribose-1-phosphate ketol-isomerase, encoded by (C_linearis_contig22_5557_1) or (C_linearis_contig11_1327_1).
Subsystem: S-methyl-5-thio-alpha-D-ribose 1-phosphate degradation II

- squalene → hop-22(29)-ene in the cytosol. squalene mutase (cyclizing), encoded by C_linearis_contig1_314_1.
- squalene + H2O → hopan-22-ol in the cytosol. squalene mutase (cyclizing), encoded by C_linearis_contig1_314_1.
Subsystem: hopanoid biosynthesis (bacteria)

- squalene → hop-22(29)-ene in the cytosol. squalene mutase (cyclizing), encoded by C_linearis_contig1_314_1.
- squalene + H2O → hopan-22-ol in the cytosol. squalene mutase (cyclizing), encoded by C_linearis_contig1_314_1.
Subsystem: diploterol and cycloartenol biosynthesis

- H+ + 6-methylsalicylate → 3-methylphenol + CO2 in the cytosol. 6-Methylsalicylate carboxy-lyase, encoded by C_linearis_contig68_14083_1.
Subsystem: patulin biosynthesis

- D-glucopyranose 6-phosphate + NADP+ → 6-phospho D-glucono-1,5-lactone + NADPH + H+ in the cytosol. D-Glucose-6-phosphate:NADP+ 1-oxoreductase, encoded by (C_linearis_contig16_3563_1) or (C_linearis_contig16_3565_1) or (C_linearis_contig25_6354_1) or (C_linearis_contig71_14794_1) or (C_linearis_contig16_3565_1 and C_linearis_contig16_3563_1) or (C_linearis_contig16_3564_1).
- 6-phospho D-glucono-1,5-lactone + H2O → H+ + D-gluconate 6-phosphate in the cytosol. 6-Phospho-D-glucono-1,5-lactone lactonohydrolase, encoded by (C_linearis_contig12_1819_1) or (C_linearis_contig29_7471_1) or (C_linearis_contig16_3564_1).
Subsystem: superpathway of glycolysis and the Entner-Doudoroff pathway

- H+ + pimeloyl-CoA + L-alanine → CO2 + coenzyme A + (8S)-8-amino-7-oxononanoate in the cytosol. 6-Carboxyhexanoyl-CoA:L-alanine C-carboxyhexanoyltransferase, encoded by (C_linearis_contig51_11889_1) or (C_linearis_contig11_1407_1) or (C_linearis_contig16_3704_1).
Subsystem: 8-amino-7-oxononanoate biosynthesis III

- coenzyme A + acetate + ATP ⇌ acetyl-CoA + diphosphate + AMP in the cytosol. Acetate:CoA ligase (AMP-forming), encoded by (C_linearis_contig63_13666_1) or (C_linearis_contig76_15221_1).
Subsystem: acetate conversion to acetyl-CoA

- coenzyme A + acetate + ATP ⇌ acetyl-CoA + diphosphate + AMP in the cytosol. Acetate:CoA ligase (AMP-forming), encoded by (C_linearis_contig63_13666_1) or (C_linearis_contig76_15221_1).
Subsystem: PWY-8328

- acetaldehyde + H2O + NAD+ → acetate + NADH + 2 H+ in the cytosol. Acetaldehyde:NAD+ oxidoreductase, encoded by (C_linearis_contig59_12849_1) or (C_linearis_contig57_12663_1) or (C_linearis_contig44_10850_1) or (C_linearis_contig2_4729_1) or (C_linearis_contig35_8981_1) or (C_linearis_contig36_9050_1) or (C_linearis_contig52_12093_1) or (C_linearis_contig52_12093_1 and C_linearis_contig59_12849_1) or (C_linearis_contig31_8307_1) or (C_linearis_contig42_10427_1) or (C_linearis_contig22_5572_1) or (C_linearis_contig8_15653_1 and C_linearis_contig8_15674_1) or (C_linearis_contig8_15653_1).
- coenzyme A + acetate + ATP ⇌ acetyl-CoA + diphosphate + AMP in the cytosol. Acetate:CoA ligase (AMP-forming), encoded by (C_linearis_contig63_13666_1) or (C_linearis_contig76_15221_1).
Subsystem: ethanol degradation III

- coenzyme A + acetate + ATP ⇌ acetyl-CoA + diphosphate + AMP in the cytosol. Acetate:CoA ligase (AMP-forming), encoded by (C_linearis_contig63_13666_1) or (C_linearis_contig76_15221_1).
Subsystem: cis-genanyl-CoA degradation

- ATP + acetate ⇌ ADP + acetyl phosphate in the cytosol. ATP:acetate phosphotransferase, encoded by C_linearis_contig25_6368_1.
- phosphate + acetyl-CoA ⇌ acetyl phosphate + coenzyme A in the cytosol. Acetyl-CoA:orthophosphate acetyltransferase, encoded by (C_linearis_contig47_11113_1) or (C_linearis_contig67_14006_1).
Subsystem: pyruvate fermentation to acetate IV

- ATP + acetate ⇌ ADP + acetyl phosphate in the cytosol. ATP:acetate phosphotransferase, encoded by C_linearis_contig25_6368_1.
- phosphate + acetyl-CoA ⇌ acetyl phosphate + coenzyme A in the cytosol. Acetyl-CoA:orthophosphate acetyltransferase, encoded by (C_linearis_contig47_11113_1) or (C_linearis_contig67_14006_1).
Subsystem: acetate and ATP formation from acetyl-CoA I

- ATP + acetate ⇌ ADP + acetyl phosphate in the cytosol. ATP:acetate phosphotransferase, encoded by C_linearis_contig25_6368_1.
- phosphate + acetyl-CoA ⇌ acetyl phosphate + coenzyme A in the cytosol. Acetyl-CoA:orthophosphate acetyltransferase, encoded by (C_linearis_contig47_11113_1) or (C_linearis_contig67_14006_1).
Subsystem: methanogenesis from acetate

- ATP + acetate ⇌ ADP + acetyl phosphate in the cytosol. ATP:acetate phosphotransferase, encoded by C_linearis_contig25_6368_1.
Subsystem: glycine degradation (Stickland reaction)

- ATP + acetate ⇌ ADP + acetyl phosphate in the cytosol. ATP:acetate phosphotransferase, encoded by C_linearis_contig25_6368_1.
- phosphate + acetyl-CoA ⇌ acetyl phosphate + coenzyme A in the cytosol. Acetyl-CoA:orthophosphate acetyltransferase, encoded by (C_linearis_contig47_11113_1) or (C_linearis_contig67_14006_1).
Subsystem: gallate degradation III (anaerobic)

- coenzyme A + acetoacetate + ATP → acetoacetyl-CoA + diphosphate + AMP in the cytosol. Acetoacetate:CoA ligase (AMP-forming), encoded by C_linearis_contig8_15459_1.
- 2 acetyl-CoA ⇌ acetoacetyl-CoA + coenzyme A in the cytosol. Acetyl-CoA:acetyl-CoA C-acetyltransferase, encoded by (C_linearis_contig2_4725_1) or (C_linearis_contig11_1278_1) or (C_linearis_contig66_13894_1) or (C_linearis_contig10_625_1) or (C_linearis_contig4_9946_1).
Subsystem: 2-deoxy-D-ribose degradation II

- H+ + 2 pyruvate → (S)-2-acetolactate + CO2 in the cytosol. (S)-2-acetolactate pyruvate-lyase (carboxylating), encoded by C_linearis_contig159_3528_1.
Subsystem: pyruvate fermentation to (R)-acetoin II

- H+ + 2 pyruvate → (S)-2-acetolactate + CO2 in the cytosol. (S)-2-acetolactate pyruvate-lyase (carboxylating), encoded by C_linearis_contig159_3528_1.
- (S)-2-acetolactate + an oxidized electron carrier + H+ → diacetyl + CO2 + a reduced two electron carrier in the cytosol. RXN-6081, no gene assigned.
Subsystem: pyruvate fermentation to (S)-acetoin

- H+ + 2 pyruvate → (S)-2-acetolactate + CO2 in the cytosol. (S)-2-acetolactate pyruvate-lyase (carboxylating), encoded by C_linearis_contig159_3528_1.
- (S)-2-acetolactate + an oxidized electron carrier + H+ → diacetyl + CO2 + a reduced two electron carrier in the cytosol. RXN-6081, no gene assigned.
Subsystem: pyruvate fermentation to (R)-acetoin I

- 2 acetyl-CoA ⇌ acetoacetyl-CoA + coenzyme A in the cytosol. Acetyl-CoA:acetyl-CoA C-acetyltransferase, encoded by (C_linearis_contig2_4725_1) or (C_linearis_contig11_1278_1) or (C_linearis_contig66_13894_1) or (C_linearis_contig10_625_1) or (C_linearis_contig4_9946_1).
- (S)-3-hydroxybutanoyl-CoA + NAD+ ⇌ acetoacetyl-CoA + NADH + H+ in the cytosol. 3-hydroxyacyl-CoA dehydrogenase, encoded by (C_linearis_contig2_4725_1) or (C_linearis_contig62_13486_1) or (C_linearis_contig11_1278_1) or (C_linearis_contig39_9686_1) or (C_linearis_contig53_12264_1) or (C_linearis_contig6_13133_1) or (C_linearis_contig75_15130_1) or (C_linearis_contig13_2333_1) or (C_linearis_contig6_13002_1) or (C_linearis_contig62_13488_1).
Subsystem: (R)- and (S)-3-hydroxybutanoate biosynthesis (engineered)

- 2 acetyl-CoA ⇌ acetoacetyl-CoA + coenzyme A in the cytosol. Acetyl-CoA:acetyl-CoA C-acetyltransferase, encoded by (C_linearis_contig2_4725_1) or (C_linearis_contig11_1278_1) or (C_linearis_contig66_13894_1) or (C_linearis_contig10_625_1) or (C_linearis_contig4_9946_1).
- (S)-3-hydroxybutanoyl-CoA + NAD+ ⇌ acetoacetyl-CoA + NADH + H+ in the cytosol. 3-hydroxyacyl-CoA dehydrogenase, encoded by (C_linearis_contig2_4725_1) or (C_linearis_contig62_13486_1) or (C_linearis_contig11_1278_1) or (C_linearis_contig39_9686_1) or (C_linearis_contig53_12264_1) or (C_linearis_contig6_13133_1) or (C_linearis_contig75_15130_1) or (C_linearis_contig13_2333_1) or (C_linearis_contig6_13002_1) or (C_linearis_contig62_13488_1).
Subsystem: methyl tert-butyl ether degradation

- 2 acetyl-CoA ⇌ acetoacetyl-CoA + coenzyme A in the cytosol. Acetyl-CoA:acetyl-CoA C-acetyltransferase, encoded by (C_linearis_contig2_4725_1) or (C_linearis_contig11_1278_1) or (C_linearis_contig66_13894_1) or (C_linearis_contig10_625_1) or (C_linearis_contig4_9946_1).
- (S)-3-hydroxybutanoyl-CoA + NAD+ ⇌ acetoacetyl-CoA + NADH + H+ in the cytosol. 3-hydroxyacyl-CoA dehydrogenase, encoded by (C_linearis_contig2_4725_1) or (C_linearis_contig62_13486_1) or (C_linearis_contig11_1278_1) or (C_linearis_contig39_9686_1) or (C_linearis_contig53_12264_1) or (C_linearis_contig6_13133_1) or (C_linearis_contig75_15130_1) or (C_linearis_contig13_2333_1) or (C_linearis_contig6_13002_1) or (C_linearis_contig62_13488_1).
Subsystem: 2-methylpropene degradation

- 2 acetyl-CoA ⇌ acetoacetyl-CoA + coenzyme A in the cytosol. Acetyl-CoA:acetyl-CoA C-acetyltransferase, encoded by (C_linearis_contig2_4725_1) or (C_linearis_contig11_1278_1) or (C_linearis_contig66_13894_1) or (C_linearis_contig10_625_1) or (C_linearis_contig4_9946_1).
Subsystem: isopropanol biosynthesis (engineered)

- 2 acetyl-CoA ⇌ acetoacetyl-CoA + coenzyme A in the cytosol. Acetyl-CoA:acetyl-CoA C-acetyltransferase, encoded by (C_linearis_contig2_4725_1) or (C_linearis_contig11_1278_1) or (C_linearis_contig66_13894_1) or (C_linearis_contig10_625_1) or (C_linearis_contig4_9946_1).
- (S)-3-hydroxybutanoyl-CoA + NAD+ ⇌ acetoacetyl-CoA + NADH + H+ in the cytosol. 3-hydroxyacyl-CoA dehydrogenase, encoded by (C_linearis_contig2_4725_1) or (C_linearis_contig62_13486_1) or (C_linearis_contig11_1278_1) or (C_linearis_contig39_9686_1) or (C_linearis_contig53_12264_1) or (C_linearis_contig6_13133_1) or (C_linearis_contig75_15130_1) or (C_linearis_contig13_2333_1) or (C_linearis_contig6_13002_1) or (C_linearis_contig62_13488_1).
Subsystem: crotonate fermentation (to acetate and cyclohexane carboxylate)

- 2 acetyl-CoA ⇌ acetoacetyl-CoA + coenzyme A in the cytosol. Acetyl-CoA:acetyl-CoA C-acetyltransferase, encoded by (C_linearis_contig2_4725_1) or (C_linearis_contig11_1278_1) or (C_linearis_contig66_13894_1) or (C_linearis_contig10_625_1) or (C_linearis_contig4_9946_1).
Subsystem: pyruvate fermentation to acetone

- 2 acetyl-CoA ⇌ acetoacetyl-CoA + coenzyme A in the cytosol. Acetyl-CoA:acetyl-CoA C-acetyltransferase, encoded by (C_linearis_contig2_4725_1) or (C_linearis_contig11_1278_1) or (C_linearis_contig66_13894_1) or (C_linearis_contig10_625_1) or (C_linearis_contig4_9946_1).
- (S)-3-hydroxybutanoyl-CoA + NAD+ ⇌ acetoacetyl-CoA + NADH + H+ in the cytosol. 3-hydroxyacyl-CoA dehydrogenase, encoded by (C_linearis_contig2_4725_1) or (C_linearis_contig62_13486_1) or (C_linearis_contig11_1278_1) or (C_linearis_contig39_9686_1) or (C_linearis_contig53_12264_1) or (C_linearis_contig6_13133_1) or (C_linearis_contig75_15130_1) or (C_linearis_contig13_2333_1) or (C_linearis_contig6_13002_1) or (C_linearis_contig62_13488_1).
Subsystem: pyruvate fermentation to hexanol (engineered)

- 2 acetyl-CoA ⇌ acetoacetyl-CoA + coenzyme A in the cytosol. Acetyl-CoA:acetyl-CoA C-acetyltransferase, encoded by (C_linearis_contig2_4725_1) or (C_linearis_contig11_1278_1) or (C_linearis_contig66_13894_1) or (C_linearis_contig10_625_1) or (C_linearis_contig4_9946_1).
- (S)-3-hydroxybutanoyl-CoA + NAD+ ⇌ acetoacetyl-CoA + NADH + H+ in the cytosol. 3-hydroxyacyl-CoA dehydrogenase, encoded by (C_linearis_contig2_4725_1) or (C_linearis_contig62_13486_1) or (C_linearis_contig11_1278_1) or (C_linearis_contig39_9686_1) or (C_linearis_contig53_12264_1) or (C_linearis_contig6_13133_1) or (C_linearis_contig75_15130_1) or (C_linearis_contig13_2333_1) or (C_linearis_contig6_13002_1) or (C_linearis_contig62_13488_1).
Subsystem: pyruvate fermentation to butanol II (engineered)

- 2 acetyl-CoA ⇌ acetoacetyl-CoA + coenzyme A in the cytosol. Acetyl-CoA:acetyl-CoA C-acetyltransferase, encoded by (C_linearis_contig2_4725_1) or (C_linearis_contig11_1278_1) or (C_linearis_contig66_13894_1) or (C_linearis_contig10_625_1) or (C_linearis_contig4_9946_1).
- (S)-3-hydroxybutanoyl-CoA + NAD+ ⇌ acetoacetyl-CoA + NADH + H+ in the cytosol. 3-hydroxyacyl-CoA dehydrogenase, encoded by (C_linearis_contig2_4725_1) or (C_linearis_contig62_13486_1) or (C_linearis_contig11_1278_1) or (C_linearis_contig39_9686_1) or (C_linearis_contig53_12264_1) or (C_linearis_contig6_13133_1) or (C_linearis_contig75_15130_1) or (C_linearis_contig13_2333_1) or (C_linearis_contig6_13002_1) or (C_linearis_contig62_13488_1).
Subsystem: pyruvate fermentation to butanol I

- 2 acetyl-CoA ⇌ acetoacetyl-CoA + coenzyme A in the cytosol. Acetyl-CoA:acetyl-CoA C-acetyltransferase, encoded by (C_linearis_contig2_4725_1) or (C_linearis_contig11_1278_1) or (C_linearis_contig66_13894_1) or (C_linearis_contig10_625_1) or (C_linearis_contig4_9946_1).
Subsystem: acetoacetate degradation (to acetyl CoA)

- 2 acetyl-CoA ⇌ acetoacetyl-CoA + coenzyme A in the cytosol. Acetyl-CoA:acetyl-CoA C-acetyltransferase, encoded by (C_linearis_contig2_4725_1) or (C_linearis_contig11_1278_1) or (C_linearis_contig66_13894_1) or (C_linearis_contig10_625_1) or (C_linearis_contig4_9946_1).
- (S)-3-hydroxybutanoyl-CoA + NAD+ ⇌ acetoacetyl-CoA + NADH + H+ in the cytosol. 3-hydroxyacyl-CoA dehydrogenase, encoded by (C_linearis_contig2_4725_1) or (C_linearis_contig62_13486_1) or (C_linearis_contig11_1278_1) or (C_linearis_contig39_9686_1) or (C_linearis_contig53_12264_1) or (C_linearis_contig6_13133_1) or (C_linearis_contig75_15130_1) or (C_linearis_contig13_2333_1) or (C_linearis_contig6_13002_1) or (C_linearis_contig62_13488_1).
Subsystem: glutaryl-CoA degradation

- 2 acetyl-CoA ⇌ acetoacetyl-CoA + coenzyme A in the cytosol. Acetyl-CoA:acetyl-CoA C-acetyltransferase, encoded by (C_linearis_contig2_4725_1) or (C_linearis_contig11_1278_1) or (C_linearis_contig66_13894_1) or (C_linearis_contig10_625_1) or (C_linearis_contig4_9946_1).
- (S)-3-hydroxybutanoyl-CoA + NAD+ ⇌ acetoacetyl-CoA + NADH + H+ in the cytosol. 3-hydroxyacyl-CoA dehydrogenase, encoded by (C_linearis_contig2_4725_1) or (C_linearis_contig62_13486_1) or (C_linearis_contig11_1278_1) or (C_linearis_contig39_9686_1) or (C_linearis_contig53_12264_1) or (C_linearis_contig6_13133_1) or (C_linearis_contig75_15130_1) or (C_linearis_contig13_2333_1) or (C_linearis_contig6_13002_1) or (C_linearis_contig62_13488_1).
Subsystem: pyruvate fermentation to butanoate

- 2 acetyl-CoA ⇌ acetoacetyl-CoA + coenzyme A in the cytosol. Acetyl-CoA:acetyl-CoA C-acetyltransferase, encoded by (C_linearis_contig2_4725_1) or (C_linearis_contig11_1278_1) or (C_linearis_contig66_13894_1) or (C_linearis_contig10_625_1) or (C_linearis_contig4_9946_1).
Subsystem: polyhydroxybutanoate biosynthesis

- 2 acetyl-CoA ⇌ acetoacetyl-CoA + coenzyme A in the cytosol. Acetyl-CoA:acetyl-CoA C-acetyltransferase, encoded by (C_linearis_contig2_4725_1) or (C_linearis_contig11_1278_1) or (C_linearis_contig66_13894_1) or (C_linearis_contig10_625_1) or (C_linearis_contig4_9946_1).
Subsystem: ketolysis

- ATP + acetyl-CoA + hydrogencarbonate → ADP + phosphate + malonyl-CoA + H+ in the cytosol. Acetyl-CoA:carbon-dioxide ligase (ADP-forming), encoded by (C_linearis_contig2_4849_1) or (C_linearis_contig31_8260_1) or (C_linearis_contig152_3461_1 and C_linearis_contig176_4132_1) or (C_linearis_contig5_11572_1) or (C_linearis_contig8_15712_1) or (C_linearis_contig49_11384_1).
Subsystem: fatty acid biosynthesis initiation (type I)

- ATP + acetyl-CoA + hydrogencarbonate → ADP + phosphate + malonyl-CoA + H+ in the cytosol. Acetyl-CoA:carbon-dioxide ligase (ADP-forming), encoded by (C_linearis_contig2_4849_1) or (C_linearis_contig31_8260_1) or (C_linearis_contig152_3461_1 and C_linearis_contig176_4132_1) or (C_linearis_contig5_11572_1) or (C_linearis_contig8_15712_1) or (C_linearis_contig49_11384_1).
Subsystem: jadomycin biosynthesis

- acetylpyruvate + H2O → pyruvate + acetate + H+ in the cytosol. Acetylpyruvate acetylhydrolase, encoded by C_linearis_contig40_10235_1.
Subsystem: orcinol degradation

- H2O + a phosphate monoester → an alcohol + phosphate in the cytosol. ACID-PHOSPHATASE-RXN, encoded by (C_linearis_contig22_5690_1) or (C_linearis_contig101_749_1) or (C_linearis_contig30_8122_1 and C_linearis_contig1_216_1) or (C_linearis_contig39_9630_1) or (C_linearis_contig5_11492_1 and C_linearis_contig24_6047_1) or (C_linearis_contig18_4317_1) or (C_linearis_contig1_423_1) or (C_linearis_contig100_686_1) or (C_linearis_contig43_10746_1) or (C_linearis_contig29_7476_1) or (C_linearis_contig7_14396_1) or (C_linearis_contig89_16415_1) or (C_linearis_contig30_8122_1) or (C_linearis_contig5_11492_1) or (C_linearis_contig1_219_1) or (C_linearis_contig1_216_1) or (C_linearis_contig24_6047_1) or (C_linearis_contig57_12679_1) or (C_linearis_contig4_10019_1) or (C_linearis_contig23_5936_1 and C_linearis_contig29_7476_1) or (C_linearis_contig3_7677_1) or (C_linearis_contig31_8273_1) or (C_linearis_contig61_13397_1) or (C_linearis_contig104_878_1).
Subsystem: phosphate acquisition

- L-serine + acetyl-CoA → O-acetyl-L-serine + coenzyme A in the cytosol. serine O-acetyltransferase, encoded by (C_linearis_contig82_16004_1) or (C_linearis_contig149_3045_1 and C_linearis_contig149_3044_1) or (C_linearis_contig13_2474_1) or (C_linearis_contig10_621_1) or (C_linearis_contig13_2475_1) or (C_linearis_contig149_3045_1).
- O-acetyl-L-serine + hydrogen sulfide → L-cysteine + acetate + H+ in the cytosol. O3-Acetyl-L-serine acetate-lyase (adding hydrogen sulfide), encoded by (C_linearis_contig119_1788_1) or (C_linearis_contig46_11032_1) or (C_linearis_contig54_12454_1) or (C_linearis_contig75_15112_1) or (C_linearis_contig46_11032_1 and C_linearis_contig46_11030_1) or (C_linearis_contig5_11443_1) or (C_linearis_contig46_11030_1).
Subsystem: L-cysteine biosynthesis I

- a long-chain fatty acid + a soluble [acyl-carrier protein] + ATP → a long-chain fatty acyl-[acyl-carrier protein] + diphosphate + AMP in the cytosol. acyl-ACP synthetase, encoded by C_linearis_contig29_7485_1.
- an [MbtD non-ribosomal peptide synthase] + malonyl-CoA → coenzyme A + a malonyl-[MbtD non-ribosomal peptide synthase] in the cytosol. RXN185E-16, encoded by (C_linearis_contig30_8119_1) or (C_linearis_contig89_16416_1).
Subsystem: mycobactin biosynthesis

- a long-chain fatty acid + a soluble [acyl-carrier protein] + ATP → a long-chain fatty acyl-[acyl-carrier protein] + diphosphate + AMP in the cytosol. acyl-ACP synthetase, encoded by C_linearis_contig29_7485_1.
Subsystem: alkane biosynthesis I

- chorismate + L-glutamine → 4-amino-4-deoxychorismate + L-glutamate in the cytosol. chorismate:L-glutamine aminotransferase, encoded by C_linearis_contig114_1582_1.
- 4-amino-4-deoxychorismate → H+ + 4-aminobenzoate + pyruvate in the cytosol. 4-amino-4-deoxychorismate pyruvate-lyase, encoded by C_linearis_contig43_10745_1.
Subsystem: 4-aminobenzoate biosynthesis

- 4-amino-4-deoxychorismate → H+ + 4-aminobenzoate + pyruvate in the cytosol. 4-amino-4-deoxychorismate pyruvate-lyase, encoded by C_linearis_contig43_10745_1.
Subsystem: 4-aminobenzoate biosynthesis II

- 2'-deoxyadenosine + H2O + H+ → 2'-deoxyinosine + ammonium in the cytosol. Deoxyadenosine aminohydrolase, encoded by (C_linearis_contig89_16401_1) or (C_linearis_contig3_7971_1) or (C_linearis_contig99_17154_1) or (C_linearis_contig4_9985_1) or (C_linearis_contig1_244_1) or (C_linearis_contig30_8020_1) or (C_linearis_contig15_3259_1).
Subsystem: purine deoxyribonucleosides degradation II

- 2'-deoxyadenosine + H2O + H+ → 2'-deoxyinosine + ammonium in the cytosol. Deoxyadenosine aminohydrolase, encoded by (C_linearis_contig89_16401_1) or (C_linearis_contig3_7971_1) or (C_linearis_contig99_17154_1) or (C_linearis_contig4_9985_1) or (C_linearis_contig1_244_1) or (C_linearis_contig30_8020_1) or (C_linearis_contig15_3259_1).
Subsystem: purine deoxyribonucleosides degradation I

- adenosine + H2O + H+ → inosine + ammonium in the cytosol. Adenosine aminohydrolase, encoded by (C_linearis_contig99_17154_1) or (C_linearis_contig89_16401_1) or (C_linearis_contig3_7971_1) or (C_linearis_contig1_244_1) or (C_linearis_contig4_9985_1) or (C_linearis_contig30_8020_1) or (C_linearis_contig15_3259_1).
Subsystem: adenine and adenosine salvage V

- adenosine + H2O + H+ → inosine + ammonium in the cytosol. Adenosine aminohydrolase, encoded by (C_linearis_contig99_17154_1) or (C_linearis_contig89_16401_1) or (C_linearis_contig3_7971_1) or (C_linearis_contig1_244_1) or (C_linearis_contig4_9985_1) or (C_linearis_contig30_8020_1) or (C_linearis_contig15_3259_1).
- hypoxanthine + 5-phospho-α-D-ribose 1-diphosphate → IMP + diphosphate in the cytosol. IMP:pyrophosphate phosphoribosyltransferase, encoded by C_linearis_contig27_6725_1.
Subsystem: adenine and adenosine salvage III

- adenosine + H2O + H+ → inosine + ammonium in the cytosol. Adenosine aminohydrolase, encoded by (C_linearis_contig99_17154_1) or (C_linearis_contig89_16401_1) or (C_linearis_contig3_7971_1) or (C_linearis_contig1_244_1) or (C_linearis_contig4_9985_1) or (C_linearis_contig30_8020_1) or (C_linearis_contig15_3259_1).
- α-D-ribose-1-phosphate ⇌ D-ribose 5-phosphate in the cytosol. D-Ribose 1,5-phosphomutase, encoded by C_linearis_contig2_4729_1.
Subsystem: purine ribonucleosides degradation

- adenosine + ATP → H+ + AMP + ADP in the cytosol. ATP:adenosine 5'-phosphotransferase, encoded by C_linearis_contig88_16365_1.
Subsystem: adenine and adenosine salvage VI

- S-adenosyl-L-homocysteine + H2O → L-homocysteine + adenosine in the cytosol. S-Adenosyl-L-homocysteine hydrolase, encoded by (C_linearis_contig61_13428_1) or (C_linearis_contig10_605_1).
- H2O + ATP + L-methionine → S-adenosyl-L-methionine + phosphate + diphosphate in the cytosol. ATP:L-methione S-adenosyltransferase, encoded by C_linearis_contig28_7242_1.
Subsystem: L-methionine degradation I (to L-homocysteine)